Isoprenoid biosynthesis in Limnobacter SAORIC-580

Genome GCF_013004065.1 (Betaproteobacteria); 11 of 18 orthologous groups present.

- GlpA, Glycerol-3-phosphate dehydrogenase (COG0578; EC 1.1.5.3): HKT17_RS08755 (WP_171099364.1, 503 aa)
- GpsA, Glycerol-3-phosphate dehydrogenase (COG0240; EC 1.1.1.94): HKT17_RS14430 (WP_171101014.1, 337 aa)
- HMG1, Hydroxymethylglutaryl-CoA reductase (COG1257; EC 1.1.1.34): HKT17_RS10305 (WP_171099878.1, 389 aa)
- Idi, Isopentenyldiphosphate isomerase (COG1443; EC 5.3.3.2): HKT17_RS01515 (WP_171097352.1, 286 aa)
- Dxr, 1-deoxy-D-xylulose 5-phosphate reductoisomerase (COG0743; EC 1.1.1.267): HKT17_RS07820 (WP_171099103.1, 399 aa)
- IspA, Geranylgeranyl pyrophosphate synthase (COG0142; EC 2.5.1.10): HKT17_RS10915 (WP_171100053.1, 300 aa), HKT17_RS12850 (WP_171100571.1, 330 aa)
- IspD, 2-C-methyl-D-erythritol 4-phosphate cytidylyltransferase (COG1211; EC 2.7.7.60): HKT17_RS08990 (WP_105029317.1, 243 aa)
- IspE, 4-diphosphocytidyl-2-C-methyl-D-erythritol 2-phosphate synthase (COG1947; EC 2.7.1.148): HKT17_RS13725 (WP_171100790.1, 305 aa)
- IspF, 2-C-methyl-D-erythritol 2,4-cyclodiphosphate synthase (COG0245; EC 4.6.1.12): HKT17_RS08985 (WP_171099480.1, 164 aa)
- IspG, 4-hydroxy-3-methylbut-2-enyl diphosphate synthase IspG/GcpE (COG0821; EC 1.17.7.1;EC 1.17.7.3): HKT17_RS06835 (WP_105028941.1, 415 aa)
- IspH, 4-Hydroxy-3-methylbut-2-enyl diphosphate reductase IspH (COG0761; EC 1.17.7.4): HKT17_RS10750 (WP_171101487.1, 310 aa)
Not found in this genome: DAK1 (COG2376), GldA (COG0371), PksG (COG3425), ERG12 (COG1577), ERG8 (COG3890), MVD1 (COG3407), LldD (COG1304)
